# L484_021776 targets

Organism: Morus notabilis
Source: PlantRegMap
Method: promoter motif matches that lie in conserved elements or pass the FunTFBS conservation filter

Targets with a functional binding site (FunTFBS) (2):
L484_005500 L484_022033

Targets with a motif in a conserved element (111):
Chalcone, Cytochrome, hypothetical, L484_000794, L484_001891, L484_001892, L484_001997, L484_002249, L484_002581, L484_002760, L484_003754, L484_003825, L484_003908, L484_003910, L484_003928, L484_004063, L484_004090, L484_004159, L484_004511, L484_004512, L484_005158, L484_005486, L484_005609, L484_005759, L484_005805,
L484_006259, L484_006490, L484_007018, L484_007215, L484_007267, L484_008881, L484_009004, L484_009149, L484_009602, L484_010286, L484_010338, L484_010507, L484_010798, L484_011110, L484_011111, L484_011465, L484_011473, L484_011544, L484_011607, L484_011901, L484_012026, L484_012158, L484_013171, L484_013189, L484_013282,
L484_013521, L484_013794, L484_013909, L484_014105, L484_014180, L484_014345, L484_014543, L484_014592, L484_014649, L484_014803, L484_014962, L484_015178, L484_015674, L484_016453, L484_016868, L484_016916, L484_016928, L484_016951, L484_017345, L484_017368, L484_018025, L484_018046, L484_018047, L484_018256, L484_018650,
L484_019336, L484_019439, L484_019849, L484_019942, L484_020350, L484_020478, L484_020488, L484_020792, L484_021337, L484_021787, L484_021902, L484_022312, L484_022380, L484_022453, L484_022636, L484_023836, L484_024113, L484_024885, L484_024936, L484_025013, L484_025014, L484_025027, L484_025169, L484_025407, L484_025422,
L484_025481, L484_025811, L484_025857, L484_026274, L484_026681, L484_027146, L484_027185, L484_027262, L484_027480, MADS-box, MATE
